2-Oxoglutarate Decarboxylation to Succinyl-CoA (PW336577)

Organism: Bacteroides eggerthii 1_2_48FAA
Category: Metabolic
Propagated by homology from PW002108

Description:
2-oxoglutarate dehydrogenase complex is consisted of oxoglutarate decarboxylase, dihydrolipoyl succinyltransferase and dihydrolipoyl dehydrogenase), which is a rate-limiting enzyme of the citric acid cycle (TCA cycle) in prokaryote. The reaction that catalyzed by 2-oxoglutarate dehydrogenase complex can be generalized as 2-oxoglutarate + coenzyme A + NAD+ → succinyl-CoA + CO2 + NADH. During the OGDHC reaction cycle, 2-oxoglutarate is bound and decarboxylated by E1(o), a thiamin-diphosphate cofactor containing enzyme. The succinyl group is transferred to the lipoyl domain of E2(o) where it is carried to the active site and transferred to coenzyme A, forming succinyl-CoA. During this transfer the lipoyl group is reduced to dihydrolipoyl. The succinyl-CoA is released and the lipoyl domain of E2(o) is oxidized by E3 via transfer of protons to NAD, forming NADH and regenerating the lipoyl group back to lipoyllysine for another cycle. Under aerobic growth conditions the OGDHC not only catalyzes a key reaction in the TCA cycle, it also provides succinyl-CoA for methionine and lysine biosynthesis, the latter pathway also leading to peptidoglycan biosynthesis. The synthesis of the OGDHC is repressed by anaerobiosis and is also subject to glucose repression. It is induced by aerobic growth on acetate. (EcoCyc)

Compounds and other labels in the diagram:
a [2-oxoglutarate dehydrogenase E2 protein] N6-dihydrolipoyl-L-lysine; a [2-oxoglutarate dehydrogenase E2 protein] N6-lipoyl-L-lysine; a [2-oxoglutarate dehydrogenase E2 protein] N6-S-succinyldihydrolipoyl-L-lysine; Carbon dioxide; Coenzyme A; Hydrogen Ion; NAD; NADH; Oxoglutaric acid; Succinyl-CoA